One subsystem of Photobacterium_phosphoreum_MAG_01_testmultiplegenomes (TheMEMOLab/SalmonMicrobialGenomeAtlas_SMGA), a genome-scale metabolic model of Photobacterium phosphoreum: 4 reactions and 3 genes.

1. Dimethylallyltranstransferase, EC 2.5.1.1
   Dimethylallyl diphosphate + Isopentenyl diphosphate → Geranyl diphosphate + Diphosphate  (cytosol)
   Genes: Photobacterium_phosphoreum_MAG_01__testmultiplegenomes.RAST.CDS.731

2. Geranyltranstransferase, EC 2.5.1.10
   Geranyl diphosphate + Isopentenyl diphosphate → Farnesyl diphosphate + Diphosphate  (cytosol)
   Genes: Photobacterium_phosphoreum_MAG_01__testmultiplegenomes.RAST.CDS.731

3. Farnesyltranstransferase (Trans, Trans, Cis-Geranylgeranyl Diphosphate-Generating), EC 2.5.1.-
   Farnesyl diphosphate + Isopentenyl diphosphate → Diphosphate + trans,trans,cis-Geranylgeranyl diphosphate  (cytosol)
   Genes: Photobacterium_phosphoreum_MAG_01__testmultiplegenomes.RAST.CDS.522

4. Octaprenyl pyrophosphate synthase, EC 2.5.1.90
   Farnesyl diphosphate + 5 Isopentenyl diphosphate → all-trans-Octaprenyl diphosphate + 5 Diphosphate  (cytosol)
   Genes: Photobacterium_phosphoreum_MAG_01__testmultiplegenomes.RAST.CDS.1118

Subsystem: Cholesterol metabolism